Flavobacterium_frigidarium_A3_bc50_testmultiplegenomes (TheMEMOLab/SalmonMicrobialGenomeAtlas_SMGA): Propanoate metabolism
Organism: Flavobacterium frigidarium
6 reactions and 8 genes.

- Acetoacetate + ATP + CoA -> Acetoacetyl-CoA + AMP + Diphosphate in the cytosol. Acetoacetyl Coenzyme A:Acetate Coa-Transferase (EC 6.2.1.16), encoded by Flavobacterium_frigidarium_A3_bc50__testmultiplegenomes.RAST.CDS.1155.
- H+ + NADPH + acryloyl-CoA(4-) <-> NADP+ + Propanoyl-CoA in the cytosol. Acylyl-CoA reductase, encoded by Flavobacterium_frigidarium_A3_bc50__testmultiplegenomes.RAST.CDS.1916.
- ATP + Bicarbonate + Propanoyl-CoA -> ADP + H+ + (S)-methylmalonyl-CoA(5-) + phosphate in the cytosol. Propionyl-CoA carboxylase (EC 6.4.1.3), encoded by Flavobacterium_frigidarium_A3_bc50__testmultiplegenomes.RAST.CDS.1086.
- (R)-methylmalonyl-CoA(5-) <-> (S)-methylmalonyl-CoA(5-) in the cytosol. methylmalonyl-CoA epimerase (EC 5.1.99.1), encoded by Flavobacterium_frigidarium_A3_bc50__testmultiplegenomes.RAST.CDS.3274.
- phosphate + Propanoyl-CoA -> CoA + Propanoyl phosphate in the cytosol. Phosphate acetyltransferase (EC 2.3.1.222, 2.3.1.8), encoded by Flavobacterium_frigidarium_A3_bc50__testmultiplegenomes.RAST.CDS.2366.
- Succinyl-CoA <-> (R)-methylmalonyl-CoA(5-) in the cytosol. Methylmalonyl-CoA mutase, encoded by Flavobacterium_frigidarium_A3_bc50__testmultiplegenomes.RAST.CDS.2760 or Flavobacterium_frigidarium_A3_bc50__testmultiplegenomes.RAST.CDS.1037 or Flavobacterium_frigidarium_A3_bc50__testmultiplegenomes.RAST.CDS.2761.

Genes: Flavobacterium_frigidarium_A3_bc50__testmultiplegenomes.RAST.CDS.1155, Flavobacterium_frigidarium_A3_bc50__testmultiplegenomes.RAST.CDS.1916, Flavobacterium_frigidarium_A3_bc50__testmultiplegenomes.RAST.CDS.3274, Flavobacterium_frigidarium_A3_bc50__testmultiplegenomes.RAST.CDS.2760, Flavobacterium_frigidarium_A3_bc50__testmultiplegenomes.RAST.CDS.1037, Flavobacterium_frigidarium_A3_bc50__testmultiplegenomes.RAST.CDS.2761, Flavobacterium_frigidarium_A3_bc50__testmultiplegenomes.RAST.CDS.1086, Flavobacterium_frigidarium_A3_bc50__testmultiplegenomes.RAST.CDS.2366